AGORA2 Clostridium nexile DSM 1787: Valine, leucine, and isoleucine metabolism
Organism: Clostridium nexile DSM 1787
20 reactions and 16 genes.

reaction | equation | compartment | EC | gene rule | PMID
DHAD1: dihydroxy-acid dehydratase (2,3-dihydroxy-3-methylbutanoate) | (R)-2,3-Dihydroxy-3-methylbutanoate -> 3-methyl-2-oxobutanoate + Water | cytosol | 4.2.1.9 | 500632.7.1234.peg | -
3MOBS: 3-methyl-2-oxobutanoate synthase | 3-Carboxy-3-hydroxy-4-methylpentanoate + Coenzyme A + proton <-> 3-methyl-2-oxobutanoate + Acetyl-CoA + Water | cytosol | 2.3.3.13, 4.1.3.12 | 500632.7.2761.peg | -
VALTA: Valine Transaminase | 2-Oxoglutarate + L-valine <-> 3-methyl-2-oxobutanoate + L-glutamate | cytosol | 2.6.1.42, 2.6.1.6 | 500632.7.2646_18.peg | -
ILETA: Isoleucine Transaminase | 2-Oxoglutarate + L-isoleucine <-> 3-methyl-2-oxopentanoate + L-glutamate | cytosol | 2.6.1.42 | 500632.7.2646_18.peg | -
LEUTA: Leucine Transaminase | 2-Oxoglutarate + L-leucine <-> 4-methyl-2-oxopentanoate + L-glutamate | cytosol | 2.6.1.42, 2.6.1.6, 2.6.1.67 | 500632.7.2646_18.peg | -
IPMD2: (2R,3S)-3-methylmalate:NAD+ oxidoreductase | D-erythro-3-Methylmalate + Nicotinamide adenine dinucleotide -> 2-Oxobutanoate + Carbon dioxide + Nicotinamide adenine dinucleotide - reduced | cytosol | - | 500632.7.1233.peg | -
ACHBPL: (S)-2-Aceto-2-hydroxybutanoate pyruvate-lyase (carboxylating) | 2-Oxobutanoate + Hydroxy ethyl Thiamin diphosphate <-> (S)-2-Aceto-2-hydroxybutanoate + Thiamine diphosphate | cytosol | 2.2.1.6 | 500632.7.1235_6.peg or 500632.7.1529_7.peg or 500632.7.2647_7.peg or 500632.7.2648_6.peg | -
2AHBUTI: (S)-2-Aceto-2-hydroxybutanoate isomerase | (S)-2-Aceto-2-hydroxybutanoate <-> (R)-3-Hydroxy-3-methyl-2-oxopentanoate | cytosol | 1.1.1.86, 5.4.99.3 | 500632.7.peg.1530 | -
23DHMPO: (R)-2,3-Dihydroxy-3-methylpentanoate:NADP+ oxidoreductase | (R)-2,3-Dihydroxy-3-methylpentanoate + Nicotinamide adenine dinucleotide phosphate <-> (R)-3-Hydroxy-3-methyl-2-oxopentanoate + proton + Nicotinamide adenine dinucleotide phosphate - reduced | cytosol | 1.1.1.86 | 500632.7.peg.1530 | -
KARA2: ketol-acid reductoisomerase (2-Acetolactate) | (S)-2-Aceto-2-hydroxybutanoate + proton + Nicotinamide adenine dinucleotide phosphate - reduced <-> (R)-2,3-Dihydroxy-3-methylpentanoate + Nicotinamide adenine dinucleotide phosphate | cytosol | 1.1.1.86 | 500632.7.1530.peg | -
DHAD2: Dihydroxy-acid dehydratase (2,3-dihydroxy-3-methylpentanoate) | (R)-2,3-Dihydroxy-3-methylpentanoate -> 3-methyl-2-oxopentanoate + Water | cytosol | 4.2.1.9 | 500632.7.1234.peg | -
ACLS_a: pyruvatethiamin diphosphate acetaldehydetransferase | proton + Pyruvate + Thiamine diphosphate -> Carbon dioxide + Hydroxy ethyl Thiamin diphosphate | cytosol | 2.2.1.6 | (500632.7.peg.1235 and 500632.7.peg.1529) or (500632.7.peg.2647 and 500632.7.peg.2648) | -
ACLS_b: 2-Acetolactate pyruvate-lyase (carboxylating) | (S)-2-Acetolactate + Thiamine diphosphate <-> Hydroxy ethyl Thiamin diphosphate + Pyruvate | cytosol | 2.2.1.6 | 500632.7.1235_6.peg or 500632.7.1529_7.peg or 500632.7.2647_7.peg or 500632.7.2648_6.peg | -
IPMDr: 3-isopropylmalate dehydrogenase (EC 1.1.1.85) | 3-Carboxy-2-hydroxy-4-methylpentanoate + Nicotinamide adenine dinucleotide <-> 3-Carboxy-4-methyl-2-oxopentanoate + proton + Nicotinamide adenine dinucleotide - reduced | cytosol | 1.1.1.85 | 500632.7.1233.peg | -
OMCDC: 2-Oxo-4-methyl-3-carboxypentanoate decarboxylation | 3-Carboxy-4-methyl-2-oxopentanoate + proton -> 4-methyl-2-oxopentanoate + Carbon dioxide | cytosol | 1.1.1.85 | - | -
IPPMIa: 3-isopropylmalate dehydratase | 3-Carboxy-2-hydroxy-4-methylpentanoate <-> 2-Isopropylmaleate + Water | cytosol | 4.2.1.33 | 500632.7.2634_16.peg or 500632.7.2635_15.peg | -
IPPMIb: 2-isopropylmalate hydratase | 2-Isopropylmaleate + Water <-> 3-Carboxy-3-hydroxy-4-methylpentanoate | cytosol | 4.2.1.33 | 500632.7.2634_16.peg or 500632.7.2635_15.peg | -
KARA1: ketol-acid reductoisomerase (2,3-dihydroxy-3-methylbutanoate) | (R)-2,3-Dihydroxy-3-methylbutanoate + Nicotinamide adenine dinucleotide phosphate <-> (S)-2-Acetolactate + proton + Nicotinamide adenine dinucleotide phosphate - reduced | cytosol | 1.1.1.86 | 500632.7.1530.peg | -
ALACI: (S)-2-Acetolactate isomerase | (S)-2-Acetolactate <-> 2-Oxo-3-hydroxyisovalerate | cytosol | 5.4.99.3, 1.1.1.86 | 500632.7.1530.peg | -
KARA3: ketol-acid reductoisomerase (2,3-dihydroxy-3-methylbutanoate) | (R)-2,3-Dihydroxy-3-methylbutanoate + Nicotinamide adenine dinucleotide phosphate <-> 2-Oxo-3-hydroxyisovalerate + proton + Nicotinamide adenine dinucleotide phosphate - reduced | cytosol | 1.1.1.86 | 500632.7.1530.peg | -